Cysteine biosynthesis in Comamonas thiooxydans CNB-1

Genome GCF_000093145.3 (Betaproteobacteria); 7 of 8 orthologous groups present.

- CysN, Sulfate adenylyltransferase large subunit (COG2895; EC 2.7.7.4): CTCNB1_RS10465 (WP_012838119.1, 637 aa), CTCNB1_RS16315 (WP_012839093.1, 457 aa)
  sulfate + ATP + H(+) = adenosine 5'-phosphosulfate + diphosphate
- CysC, Adenylylsulfate kinase (COG0529; EC 2.7.1.25): CTCNB1_RS10465 (WP_012838119.1, 637 aa)
  adenosine 5'-phosphosulfate + ATP = 3'-phosphoadenylyl sulfate + ADP + H(+)
- CysH, Phosphoadenylyl sulfate (PAPS) reductase (COG0175; EC 1.8.4.8): CTCNB1_RS16305 (WP_012839092.1, 215 aa), CTCNB1_RS16310 (WP_003069699.1, 310 aa), CTCNB1_RS25855 (WP_274518687.1, 332 aa)
  [thioredoxin]-disulfide + sulfite + adenosine 3',5'-bisphosphate + 2 H(+) = [thioredoxin]-dithiol + 3'-phosphoadenylyl sulfate
- CysJ, Sulfite reductase alpha subunit (flavoprotein) (COG0369; EC 1.8.1.2): CTCNB1_RS15640 (WP_041744233.1, 467 aa)
  hydrogen sulfide + 3 NADP(+) + 3 H2O = sulfite + 3 NADPH + 4 H(+)
- CysI, Sulfite reductase beta subunit (hemoprotein) (COG0155; EC 1.8.1.2): CTCNB1_RS09660 (WP_012837983.1, 446 aa), CTCNB1_RS16295 (WP_012839091.1, 594 aa)
  hydrogen sulfide + 3 NADP(+) + 3 H2O = sulfite + 3 NADPH + 4 H(+)
- CysE, Serine acetyltransferase (COG1045; EC 2.3.1.30): CTCNB1_RS17865 (WP_012839329.1, 278 aa)
  L-serine + acetyl-CoA = O-acetyl-L-serine + CoA
- CysK, Cysteine synthase (COG0031; EC 2.5.1.47): CTCNB1_RS18175 (WP_003069113.1, 301 aa), CTCNB1_RS21180 (WP_012839856.1, 306 aa)
  O-acetyl-L-serine + hydrogen sulfide = L-cysteine + acetate
Not found in this genome: MET3 (COG2046)
